Protein modification > acetylation > NatA N-terminal acetylase complex > catalytic component NAA10
Utricularia gibba, MapMan bin assignment (PLAZA 5.0)

Identifier: 18.2.1.1
Parent bin: Protein modification > acetylation > NatA N-terminal acetylase complex

Genes assigned to this bin (1):
- unitig_37.g12366
